Bacterial chemotaxis - Bacillus mycoides WSBC 10204
KEGG pathway bww02030
Organism: Bacillus mycoides WSBC 10204 (Prokaryotes > Bacteria > Bacilli > Bacillus)
Projected from a reference pathway through KEGG orthologs, so not all of it need apply to this organism.
Class: Cellular Processes > Cell motility

Interactions and regulation (reference wiring, genes placed by orthology)
Key: -> activation, -| inhibition, => induced expression, =| repressed expression, --- binding, -+- dissociation, ..> indirect effect, -/- lost interaction, ... state change.
cheA/bwei_3998 [cheA] -> cheY; cheV (phosphorylation)
cheY ..> the complex of fliN2/fliN3/cheC + fliM + fliG
the complex of fliN2/fliN3/cheC + fliM + fliG ..> the complex of motA/motA2 + motB/motB2
cheR1/cheR2 -> mcpA group (mcpA, bwei_3007 [mcp], bwei_4689 [mcp], bwei_4727 [mcp], bwei_4728 [mcp], bwei_4912 [mcp], bwei_5029 [mcp], bwei_5047 [mcp], bwei_5204 [mcp]) (methylation, inhibition)
mcpA group -> cheA/bwei_3998 [cheA]
fliN2/fliN3/cheC -| cheY (dephosphorylation)
D-Ribose -> RbsB

Genes
bwei_3007: methyl-accepting chemotaxis (MCP) signaling domain protein [K03406]
bwei_4689: methyl-accepting chemotaxis (MCP) signaling domain protein [K03406]
bwei_4727: methyl-accepting chemotaxis (MCP) signaling domain protein [K03406]
bwei_4728: methyl-accepting chemotaxis (MCP) signaling domain protein [K03406]
mcpA (bwei_4753): methyl-accepting chemotaxis (MCP) signaling domain protein [K03406]
bwei_4912: methyl-accepting chemotaxis (MCP) signaling domain protein [K03406]
bwei_5029: methyl-accepting chemotaxis (MCP) signaling domain protein [K03406]
bwei_5047: methyl-accepting chemotaxis (MCP) signaling domain protein [K03406]
mcpA (bwei_5187): methyl-accepting chemotaxis (MCP) signaling domain protein [K03406]
bwei_5204: methyl-accepting chemotaxis (MCP) signaling domain protein [K03406]
RbsB (bwei_4929): periplasmic sugar-binding protein [K10439]
cheA (bwei_3357): Signal transduction histidine kinase CheA [K03407; EC 2.7.13.3]
bwei_3998: GAF sensor hybrid histidine kinase [K03407; EC 2.7.13.3]
cheY (bwei_3358): Chemotaxis regulator - transmits chemoreceptor signals to flagelllar motor components CheY [K03413]
cheV (bwei_3330): Chemotaxis protein [K03415]
cheR1 (bwei_3353): cheR methyltransferase, all-alpha domain protein [K00575; EC 2.1.1.80]
cheR2 (bwei_3999): cheR methyltransferase, all-alpha domain protein [K00575; EC 2.1.1.80]
fliG (bwei_3339): flagellar motor switch protein FliG [K02410]
fliM (bwei_3308): flagellar motor switch protein FliM [K02416]
fliN2 (bwei_3307): flagellar motor switch protein FliN [K02417]
fliN3 (bwei_3309): Flagellar biosynthesis protein FliN [K02417]
cheC (bwei_3356): Chemotaxis protein CheC, inhibitor of MCP methylation [K02417]
motA (bwei_0384): Flagellar motor rotation protein MotA [K02556]
motA2 (bwei_3360): Flagellar motor rotation protein MotA [K02556]
motB (bwei_0385): Flagellar motor rotation protein MotB [K02557]
motB2 (bwei_3359): Flagellar motor rotation protein MotB [K02557]
